Clusters of the STRING functional association network
Organism: Mycobacteroides chelonae

Mixed, incl. Short chain dehydrogenase, and Peptidyl-lysine modification: AKC41560.1, AKC40039.1, AKC40041.1, AKC40042.1, AKC40043.1
Mixed, incl. Thioesterase superfamily, and NUDIX domain: AKC37367.1, AKC37368.1, AKC37369.1, AKC37685.1, AKC40603.1
Mixed, incl. Phosphotransferase enzyme family, and Organic anion transport: AKC40026.1, AKC40028.1, AKC40029.1, AKC41557.1, AKC40030.1
Mixed, incl. Bacterial protein of unknown function (DUF881), and Antioxidant: AKC37291.1, disA, AKC37719.1, AKC37720.1, AKC41252.1, AKC41343.1, AKC39062.1, AKC39063.1, AKC39142.1, AKC39143.1, AKC39144.1, AKC39145.1
Bacterial protein of unknown function (DUF881), and Positive regulation of biological process: AKC37291.1, disA, AKC41252.1, AKC41343.1, AKC39062.1, AKC39063.1
Mixed, incl. DNA ligase activity, and Lactoylglutathione lyase activity: ligC, AKC37472.1, AKC37473.1, AKC37474.1, ku, AKC38010.1, AKC39373.1, AKC41424.1, AKC39374.1, ligA, AKC39752.1, AKC39753.1, AKC39754.1, AKC39755.1, AKC40619.1, AKC40620.1, AKC40621.1, AKC41676.1
Mixed, incl. DNA ligase (ATP) activity, and Lactoylglutathione lyase activity: ligC, AKC37472.1, AKC37473.1, AKC37474.1, ku, AKC38010.1, AKC39373.1, AKC41424.1, AKC39374.1, AKC40619.1, AKC40620.1, AKC40621.1, AKC41676.1
DNA ligase (ATP) activity, and Double-strand break repair via nonhomologous end joining: ligC, AKC37472.1, AKC37473.1, AKC37474.1, ku, AKC38010.1, AKC41676.1
DNA ligase activity, and Serine-type endopeptidase activity: ligA, AKC39752.1, AKC39753.1, AKC39754.1, AKC39755.1
Mostly uncharacterized, incl. Translesion synthesis, and SpoU rRNA Methylase family: AKC37322.1, AKC37820.1, AKC37821.1, AKC41093.1, AKC41094.1, AKC41122.1, AKC40556.1, AKC40557.1, trmH, AKC40559.1, AKC40561.1, AKC40562.1, AKC40563.1
Mixed, incl. SpoU rRNA Methylase family, and Thioesterase superfamily: AKC40556.1, AKC40557.1, trmH, AKC40559.1, AKC40561.1
Translesion synthesis, and Signal: AKC37820.1, AKC37821.1, AKC41093.1, AKC41094.1, AKC41122.1
Mixed, incl. FAD binding, and Methyltransferase domain: AKC37386.1, AKC37461.1, AKC37564.1, AKC37607.1, AKC37608.1, AKC41054.1, AKC41055.1, AKC37898.1, AKC37899.1, AKC41319.1, AKC41320.1, AKC41340.1, AKC39129.1, AKC39217.1, AKC39340.1, AKC39341.1, AKC41416.1, AKC39457.1, AKC39725.1, AKC39726.1, AKC39727.1, AKC39728.1, AKC39729.1, AKC39740.1, AKC39741.1, AKC39853.1, AKC39854.1, AKC39855.1, AKC41533.1, AKC39856.1, AKC39891.1, AKC40149.1, AKC40356.1, AKC41627.1, AKC40357.1, AKC40426.1, AKC41640.1, AKC40427.1, AKC40805.1, AKC40806.1, AKC40807.1, AKC40808.1
Mixed, incl. FAD binding, and Methyltransferase domain: AKC37386.1, AKC37461.1, AKC37564.1, AKC37898.1, AKC37899.1, AKC41319.1, AKC41320.1, AKC41340.1, AKC39129.1, AKC39217.1, AKC39340.1, AKC39341.1, AKC41416.1, AKC39457.1, AKC39725.1, AKC39726.1, AKC39727.1, AKC39728.1, AKC39729.1, AKC39740.1, AKC39741.1, AKC39853.1, AKC39854.1, AKC39855.1, AKC41533.1, AKC39856.1, AKC39891.1, AKC40149.1, AKC40356.1, AKC41627.1, AKC40357.1, AKC40426.1, AKC41640.1, AKC40427.1
Mixed, incl. FAD binding, and Methyltransferase domain: AKC37386.1, AKC37461.1, AKC37564.1, AKC37898.1, AKC37899.1, AKC41319.1, AKC41320.1, AKC39129.1, AKC39217.1, AKC39340.1, AKC39341.1, AKC41416.1, AKC39457.1, AKC39740.1, AKC39741.1, AKC39853.1, AKC39854.1, AKC39855.1, AKC41533.1, AKC39856.1, AKC40149.1, AKC40356.1, AKC41627.1, AKC40357.1, AKC40426.1, AKC41640.1, AKC40427.1
Mixed, incl. FAD binding, and Nodulation protein S (NodS): AKC37386.1, AKC37461.1, AKC37564.1, AKC37898.1, AKC37899.1, AKC41319.1, AKC41320.1, AKC39129.1, AKC39217.1, AKC39340.1, AKC39341.1, AKC41416.1, AKC39740.1, AKC39741.1, AKC39853.1, AKC39854.1, AKC39855.1, AKC41533.1, AKC39856.1, AKC40149.1
Mixed, incl. 3-phenylpropionate metabolic process, and Nodulation protein S (NodS): AKC37386.1, AKC37461.1, AKC37564.1, AKC37898.1, AKC37899.1, AKC39129.1, AKC39217.1, AKC39853.1, AKC39854.1, AKC39855.1, AKC41533.1, AKC39856.1, AKC40149.1
Mixed, incl. Nodulation protein S (NodS), and 3-phenylpropionate metabolic process: AKC37461.1, AKC37564.1, AKC37898.1, AKC37899.1, AKC39217.1, AKC39853.1, AKC40149.1
Mixed, incl. Cytochrome P450, and Biotin metabolism: AKC38148.1, AKC38149.1, AKC38150.1, AKC38151.1, AKC38152.1, AKC38153.1, AKC38154.1, AKC38155.1, AKC38156.1, AKC38157.1, AKC38158.1, AKC38159.1, AKC38160.1, AKC38161.1, AKC40612.1, AKC40613.1, AKC40614.1, AKC40615.1, AKC40616.1, AKC40617.1, AKC40618.1, AKC40824.1, AKC40825.1
Mixed, incl. Cytochrome P450, and Biotin metabolism: AKC38148.1, AKC38149.1, AKC38150.1, AKC38151.1, AKC38152.1, AKC38153.1, AKC38154.1, AKC38155.1, AKC38156.1, AKC38157.1, AKC38158.1, AKC38159.1, AKC38160.1, AKC38161.1, AKC40824.1, AKC40825.1
Mixed, incl. ubiE/COQ5 methyltransferase family, and Vancomycin metabolic process: AKC39457.1, AKC40356.1, AKC41627.1, AKC40357.1, AKC40426.1, AKC41640.1, AKC40427.1
ABC1 atypical kinase-like domain, and Cytochrome P450: AKC39725.1, AKC39726.1, AKC39727.1, AKC39728.1, AKC39729.1
Mostly uncharacterized, incl. 4Fe-4S single cluster domain, and NAD-binding of NADP-dependent 3-hydroxyisobutyrate dehydrogenase: AKC38150.1, AKC38151.1, AKC38152.1, AKC38153.1, AKC38154.1, AKC38155.1, AKC38156.1, AKC38157.1, AKC38158.1, AKC38159.1, AKC38160.1
Mixed, incl. Steroid hydroxylase activity, and Steroid biosynthetic process: AKC38150.1, AKC38152.1, AKC38153.1, AKC38154.1, AKC38155.1
Mixed, incl. Leucine carboxyl methyltransferase, and Alpha/beta hydrolase: AKC37857.1, AKC37858.1, AKC37859.1, AKC37860.1, AKC37861.1, AKC38208.1, AKC38209.1, AKC38210.1, AKC38211.1, AKC38212.1, AKC38387.1, AKC38393.1, AKC38394.1, AKC38395.1, AKC38469.1, AKC38470.1, AKC38484.1, AKC38485.1, AKC38486.1, AKC38888.1, AKC39216.1, AKC39389.1, AKC39775.1
Mixed, incl. Leucine carboxyl methyltransferase, and Nodulation protein S (NodS): AKC38208.1, AKC38209.1, AKC38210.1, AKC38211.1, AKC38212.1, AKC38393.1, AKC38394.1, AKC38395.1, AKC38888.1, AKC39389.1, AKC39775.1
Leucine carboxyl methyltransferase, and Transcription cis-regulatory region binding: AKC38393.1, AKC38394.1, AKC38395.1, AKC38888.1, AKC39389.1, AKC39775.1
Nodulation protein S (NodS), and Leucine carboxyl methyltransferase: AKC38208.1, AKC38209.1, AKC38210.1, AKC38211.1, AKC38212.1
Mixed, incl. NUDIX domain, and Alpha/beta hydrolase: AKC37857.1, AKC37858.1, AKC37859.1, AKC37860.1, AKC37861.1, AKC38387.1, AKC38484.1, AKC38485.1, AKC38486.1, AKC39216.1
NUDIX domain, and mRNA catabolic process: AKC37857.1, AKC38387.1, AKC38485.1, AKC38486.1, AKC39216.1
Mixed, incl. Sequence-specific DNA binding, and Bacterial regulatory helix-turn-helix protein, lysR family: AKC41001.1, AKC37361.1, AKC37443.1, AKC37444.1, AKC37446.1, AKC37447.1, AKC37448.1, AKC37456.1, AKC37680.1, AKC37681.1, AKC37777.1, AKC37806.1, AKC41091.1, AKC37836.1, AKC37848.1, AKC37856.1, AKC37918.1, AKC37926.1, AKC37927.1, AKC37928.1, AKC37929.1, AKC37930.1, AKC37963.1, AKC37967.1, AKC41237.1, AKC38828.1, AKC38963.1, AKC38990.1, AKC41339.1, AKC39097.1, AKC39098.1, AKC39219.1, AKC39240.1, AKC39241.1, AKC39242.1, AKC39499.1, AKC39500.1, AKC39501.1, AKC39629.1, AKC39783.1, AKC41529.1, AKC39833.1, AKC39872.1, AKC39874.1, AKC39876.1, AKC39877.1, AKC39878.1, AKC39879.1, AKC39974.1, AKC40243.1, AKC40605.1, AKC40773.1, AKC40838.1, AKC40848.1, AKC40907.1, AKC41742.1, AKC40942.1
Mixed, incl. Sequence-specific DNA binding, and Bacterial regulatory helix-turn-helix protein, lysR family: AKC41001.1, AKC37361.1, AKC37456.1, AKC37680.1, AKC37681.1, AKC37777.1, AKC37806.1, AKC41091.1, AKC37836.1, AKC37848.1, AKC37856.1, AKC37918.1, AKC37926.1, AKC37927.1, AKC37928.1, AKC37929.1, AKC37930.1, AKC37963.1, AKC37967.1, AKC41237.1, AKC38828.1, AKC38963.1, AKC38990.1, AKC41339.1, AKC39097.1, AKC39098.1, AKC39219.1, AKC39240.1, AKC39241.1, AKC39242.1, AKC39499.1, AKC39500.1, AKC39501.1, AKC39629.1, AKC39783.1, AKC41529.1, AKC39833.1, AKC39872.1, AKC39874.1, AKC39974.1, AKC40243.1, AKC40605.1, AKC40773.1, AKC40838.1, AKC40848.1, AKC40907.1, AKC41742.1, AKC40942.1
Mixed, incl. Bacterial regulatory helix-turn-helix protein, lysR family, and Helix_turn_helix gluconate operon transcriptional repressor: AKC41001.1, AKC37361.1, AKC37456.1, AKC37777.1, AKC37836.1, AKC37856.1, AKC37918.1, AKC37963.1, AKC37967.1, AKC41237.1, AKC38828.1, AKC38963.1, AKC38990.1, AKC41339.1, AKC39219.1, AKC39499.1, AKC39500.1, AKC39501.1, AKC39629.1, AKC39783.1, AKC41529.1, AKC39833.1, AKC39872.1, AKC39874.1, AKC39974.1, AKC40243.1, AKC40605.1, AKC40773.1, AKC40838.1, AKC40848.1, AKC40907.1, AKC40942.1
Mixed, incl. Bacterial regulatory helix-turn-helix protein, lysR family, and Tetracyclin repressor-like, C-terminal domain: AKC37456.1, AKC37777.1, AKC37918.1, AKC37963.1, AKC37967.1, AKC41237.1, AKC38828.1, AKC38990.1, AKC41339.1, AKC39219.1, AKC39629.1, AKC39783.1, AKC39872.1, AKC39974.1, AKC40243.1, AKC40605.1, AKC40838.1, AKC40907.1, AKC40942.1
PucR C-terminal helix-turn-helix domain, and Transcription cis-regulatory region binding: AKC37777.1, AKC41237.1, AKC38990.1, AKC41339.1, AKC40243.1, AKC40605.1
Bacterial regulatory helix-turn-helix protein, lysR family: AKC37967.1, AKC39219.1, AKC39629.1, AKC39872.1, AKC40838.1, AKC40942.1
Mixed, incl. NAD-binding of NADP-dependent 3-hydroxyisobutyrate dehydrogenase, and Ascorbate and aldarate metabolism: AKC38156.1, AKC38157.1, AKC38158.1, AKC38159.1, AKC38160.1
LytR_cpsA_psr family, and This entry represents the C-terminal ligand binding domain of many members of the GntR family. This domain probably binds to a range of effector molecules that regulate the transcription of genes through the action of the N-terminal DNA-binding ...: AKC41001.1, AKC37361.1, AKC37836.1, AKC37856.1, AKC38963.1, AKC39874.1, AKC40773.1
Mixed, incl. Helix_turn_helix, arabinose operon control protein, and mRNA catabolic process: AKC37680.1, AKC37681.1, AKC37806.1, AKC41091.1, AKC37848.1, AKC37926.1, AKC37927.1, AKC37928.1, AKC37929.1, AKC37930.1, AKC39097.1, AKC39098.1, AKC41742.1
Helix_turn_helix, arabinose operon control protein, and mRNA catabolic process: AKC37680.1, AKC37681.1, AKC37848.1, AKC39097.1, AKC39098.1, AKC41742.1
